Organism: Canis lupus familiaris

Ligands in cell-cell communication lists:
[this receptor]: listed by ConnectomeDB2025; inferred from the human pair; PMID 10814828
JAML: listed by ConnectomeDB2025; inferred from the human pair; PMID 15800062

Receptor: CXADR